A KEGG organism pathway
Organism: Gordonia insulae (Prokaryotes > Bacteria > Actinomycetota > Gordonia)
Genes are placed on KEGG's reference pathway by orthology. The organism may not use every step.

Genes
- rng (D7316_00571): Ribonuclease G [K08300; EC 3.1.26.12]
- eno_1 (D7316_01683): Enolase [K01689; EC 4.2.1.11]
- eno_2 (D7316_02831): Enolase [K01689; EC 4.2.1.11]
- pnp (D7316_00682): Polyribonucleotide nucleotidyltransferase [K00962; EC 2.7.7.8]
- deaD (D7316_00502): ATP-dependent RNA helicase DeaD [K05592; EC 5.6.2.7]
- recQ_1 (D7316_01678): ATP-dependent DNA helicase RecQ [K03654; EC 5.6.2.4]
- recQ_2 (D7316_02681): ATP-dependent DNA helicase RecQ [K03654; EC 5.6.2.4]
- rho (D7316_01353): Transcription termination factor Rho [K03628]
- rnj (D7316_00710): Ribonuclease J [K12574; EC 3.1.-.-]
- dnaK_3 (D7316_04228): Chaperone protein DnaK [K04043]
- groL2 (D7316_01537): 60 kDa chaperonin 2 [K04077; EC 5.6.1.7]
- groL1 (D7316_02757): 60 kDa chaperonin 1 [K04077; EC 5.6.1.7]
- groL (D7316_05129): 60 kDa chaperonin [K04077; EC 5.6.1.7]
- ppk (D7316_00061): Polyphosphate kinase [K00937; EC 2.7.4.1]
- D7316_01263: hypothetical protein [K22468; EC 2.7.4.34]
- D7316_02749: hypothetical protein [K22468; EC 2.7.4.34]
- D7316_04167: hypothetical protein [K22468; EC 2.7.4.34]
- cca (D7316_03613): CCA-adding enzyme [K00974; EC 2.7.7.72, 3.1.3.-, 3.1.4.-]

This pathway is RNA degradation - Gordonia insulae.
KEGG pathway gom03018
Class: Genetic Information Processing > Folding, sorting and degradation

The correct processing, quality control and turnover of cellular RNA molecules are critical to many aspects in the expression of genetic information. In eukaryotes, two major pathways of mRNA decay exist and both pathways are initiated by poly(A) shortening of the mRNA. In the 5' to 3' pathway, this is followed by decapping which then permits the 5' to 3' exonucleolytic degradation of transcripts. In the 3' to 5' pathway, the exosome, a large multisubunit complex, plays a key role. The exosome exists in archaeal cells, too. In bacteria, endoribonuclease E, a key enzyme involved in RNA decay and processing, organizes a protein complex called degradosome. RNase E or R interacts with the phosphate-dependent exoribonuclease polynucleotide phosphorylase, DEAD-box helicases, and additional factors in the RNA-degrading complex.
